Organism: Oropetium thomaeum
Source: PlantRegMap
Method: promoter motif matches that lie in conserved elements or pass the FunTFBS conservation filter

Targets with a functional binding site (FunTFBS) (25):
Oropetium_20150105_01082, Oropetium_20150105_01430, Oropetium_20150105_02346, Oropetium_20150105_03411, Oropetium_20150105_04515, Oropetium_20150105_09055, Oropetium_20150105_10200, Oropetium_20150105_10476, Oropetium_20150105_10714, Oropetium_20150105_11468, Oropetium_20150105_11723, Oropetium_20150105_16131, Oropetium_20150105_16888, Oropetium_20150105_17034, Oropetium_20150105_18691, Oropetium_20150105_18915, Oropetium_20150105_20478, Oropetium_20150105_20559, Oropetium_20150105_20964, Oropetium_20150105_22878, Oropetium_20150105_23362, Oropetium_20150105_25004, Oropetium_20150105_26186, Oropetium_20150105_27725, Oropetium_20150105_27960

Targets with a motif in a conserved element (43):
Oropetium_20150105_00447, Oropetium_20150105_00810, Oropetium_20150105_00916, Oropetium_20150105_01081, Oropetium_20150105_01998, Oropetium_20150105_01999, Oropetium_20150105_03028, Oropetium_20150105_04150, Oropetium_20150105_05162, Oropetium_20150105_06004, Oropetium_20150105_06594, Oropetium_20150105_06673, Oropetium_20150105_06891, Oropetium_20150105_07245, Oropetium_20150105_07490, Oropetium_20150105_07582, Oropetium_20150105_08224, Oropetium_20150105_08416, Oropetium_20150105_08927, Oropetium_20150105_09813, Oropetium_20150105_09995, Oropetium_20150105_11643, Oropetium_20150105_11727, Oropetium_20150105_11873, Oropetium_20150105_12191,
Oropetium_20150105_12547, Oropetium_20150105_13218, Oropetium_20150105_15006, Oropetium_20150105_15077, Oropetium_20150105_16263, Oropetium_20150105_16828, Oropetium_20150105_17072, Oropetium_20150105_17317, Oropetium_20150105_21336, Oropetium_20150105_21844, Oropetium_20150105_22033, Oropetium_20150105_23127, Oropetium_20150105_23388, Oropetium_20150105_24385, Oropetium_20150105_24564, Oropetium_20150105_25189, Oropetium_20150105_27081, Oropetium_20150105_27463

Regulon: Oropetium_20150105_04200 targets
